Butanoate metabolism - Streptococcus thermophilus MN-ZLW-002
KEGG pathway stw00650
Organism: Streptococcus thermophilus MN-ZLW-002 (Prokaryotes > Bacteria > Bacilli > Streptococcus)
The steps and any description are KEGG's general ones. This genome's genes are matched to them by orthology.
Class: Metabolism > Carbohydrate metabolism

Reactions:
- Acetoacetyl-CoA + Acetyl-CoA => (S)-3-Hydroxy-3-methylglutaryl-CoA. (S)-3-Hydroxy-3-methylglutaryl-CoA + CoA <=> Acetyl-CoA + H2O + Acetoacetyl-CoA (R01978, EC 2.3.3.10). Catalysed by hydroxymethylglutaryl-CoA synthase: Y1U_C0554.
- Pyruvate => Acetyl-CoA. Acetyl-CoA + Formate <=> CoA + Pyruvate (R00212, EC 2.3.1.54). Catalysed by formate C-acetyltransferase: Y1U_C1552.
- Pyruvate => (S)-2-Acetolactate. (S)-2-Acetolactate + CO2 <=> 2 Pyruvate (R00226, EC 2.2.1.6). Catalysed by acetolactate synthase I/II/III large subunit: Y1U_C0958, Y1U_C1758; acetolactate synthase I/III small subunit: Y1U_C1757.
- (R)-Acetoin <=> (R,R)-Butane-2,3-diol. (R,R)-Butane-2,3-diol + NAD+ <=> (R)-Acetoin + NADH + H+ (R02946, EC 1.1.1.4). Catalysed by meso-butanediol dehydrogenase / (S,S)-butanediol dehydrogenase / diacetyl reductase: Y1U_C0967.
- Diacetyl => (R)-Acetoin. (R)-Acetoin + NAD+ <=> Diacetyl + NADH + H+ (R02855, EC 1.1.1.303). Catalysed by meso-butanediol dehydrogenase / (S,S)-butanediol dehydrogenase / diacetyl reductase: Y1U_C0967.
- Diacetyl => (S)-Acetoin. Diacetyl + NADH + H+ <=> (S)-Acetoin + NAD+ (R09078, EC 1.1.1.304). Catalysed by meso-butanediol dehydrogenase / (S,S)-butanediol dehydrogenase / diacetyl reductase: Y1U_C0967.
- (S)-Acetoin <=> (S,S)-Butane-2,3-diol. (S,S)-Butane-2,3-diol + NAD+ <=> (S)-Acetoin + NADH + H+ (R03707, EC 1.1.1.76). Catalysed by meso-butanediol dehydrogenase / (S,S)-butanediol dehydrogenase / diacetyl reductase: Y1U_C0967.
- meso-2,3-Butanediol <=> (R)-Acetoin. meso-2,3-Butanediol + NAD+ <=> (R)-Acetoin + NADH + H+ (R10505, EC 1.1.1.-). Catalysed by meso-butanediol dehydrogenase / (S,S)-butanediol dehydrogenase / diacetyl reductase: Y1U_C0967.

Compounds on the reference map, across all species:
Pyruvate; Acetyl-CoA; L-Glutamate; 2-Oxoglutarate; Succinate; Succinyl-CoA; Fumarate; Methanol; Butanoyl-CoA; Acetoacetate; Acetone; Succinate semialdehyde; Butanoic acid; Acetoacetyl-CoA; 4-Aminobutanoate; (S)-3-Hydroxy-3-methylglutaryl-CoA; (R)-Malate; Diacetyl; (R)-Acetoin; Crotonoyl-CoA; 4-Hydroxybutanoic acid; (R)-3-Hydroxybutanoate; (S)-3-Hydroxybutanoyl-CoA; Maleic acid; Butanal; (S)-Acetoin; Propan-2-ol; Vinylacetyl-CoA; Glutaconyl-1-CoA; Butanoylphosphate; 2-Hydroxyglutarate; (R,R)-Butane-2,3-diol; (S,S)-Butane-2,3-diol; 2-Hydroxyglutaryl-CoA; (R)-3-Hydroxybutanoyl-CoA; (R)-3-((R)-3-Hydroxybutanoyloxy)butanoate; (S)-2-Acetolactate; 1-Butanol; Poly-beta-hydroxybutyrate; 3-Butynoate; 3-Butyn-1-al; 3-Butyn-1-ol; 4-Hydroxybutyryl-CoA; Methyl acetate; meso-2,3-Butanediol; Propane; Butane

Related pathways:
- Glycolysis / Gluconeogenesis; Citrate cycle (TCA cycle); Alanine, aspartate and glutamate metabolism; Arginine and proline metabolism; Pyruvate metabolism; Vitamin B6 metabolism
